Mismatch repair - Yersinia hibernica CFS1934
KEGG pathway yhi03430
Organism: Yersinia hibernica CFS1934 (Prokaryotes > Bacteria > Enterobacteria > Yersinia)
Projected from a reference pathway through KEGG orthologs, so not all of it need apply to this organism.
Class: Genetic Information Processing > Replication and repair

[Genes]
* mutS (D5F51_04715): DNA mismatch repair protein MutS [K03555]
* mutL (D5F51_02145): DNA mismatch repair endonuclease MutL [K03572]
* mutH (D5F51_17400): DNA mismatch repair endonuclease MutH [K03573]
* D5F51_01050: DNA helicase II [K03657; EC 5.6.2.4]
* D5F51_17990: hypothetical protein [K03657; EC 5.6.2.4]
* D5F51_11650: exodeoxyribonuclease I [K01141; EC 3.1.11.1]
* D5F51_16100: exodeoxyribonuclease VII large subunit [K03601; EC 3.1.11.6]
* D5F51_13910: exodeoxyribonuclease VII small subunit [K03602; EC 3.1.11.6]
* D5F51_07010: exodeoxyribonuclease X [K10857; EC 3.1.11.-]
* recJ (D5F51_17605): single-stranded-DNA-specific exonuclease RecJ [K07462; EC 3.1.-.-]
* D5F51_20335: single-stranded DNA-binding protein SSB1 [K03111]
* D5F51_18395: single-stranded DNA-binding protein [K03111]
* D5F51_17130: DNA polymerase III subunit alpha [K02337; EC 2.7.7.7]
* D5F51_22080: DNA polymerase III subunit beta [K02338; EC 2.7.7.7]
* D5F51_13595: DNA polymerase III subunit gamma/tau [K02343; EC 2.7.7.7]
* D5F51_13010: DNA polymerase III subunit delta [K02340; EC 2.7.7.7]
* D5F51_06530: DNA polymerase III subunit delta' [K02341; EC 2.7.7.7]
* D5F51_16955: DNA polymerase III subunit epsilon [K02342; EC 2.7.7.7]
* D5F51_07020: DNA polymerase III subunit theta [K02345; EC 2.7.7.7]
* D5F51_02740: DNA polymerase III subunit chi [K02339; EC 2.7.7.7]
* D5F51_03155: DNA polymerase III subunit psi [K02344; EC 2.7.7.7]
* ligB (D5F51_00260): NAD-dependent DNA ligase LigB [K01972; EC 6.5.1.2]
* ligA (D5F51_15565): NAD-dependent DNA ligase LigA [K01972; EC 6.5.1.2]
* D5F51_21015: adenine-specific DNA-methyltransferase [K06223; EC 2.1.1.72]
* D5F51_13390: DNA adenine methylase [K06223; EC 2.1.1.72]
